AGORA2 Eubacterium plexicaudatum ASF492: Fatty acid oxidation
Organism: Eubacterium plexicaudatum ASF492
9 reactions and 6 genes.

1. acetyl-CoA C-acyltransferase (butanoyl-CoA) (r) (ACACT2r), EC 2.3.1.16
   Acetyl-CoA + Butanoyl-CoA ⇌ 3-Oxohexanoyl-CoA + Coenzyme A  (cytosol)
   Genes: C823_RS23480 or C823_RS23480

2. acetyl-CoA C-acyltransferase (hexanoyl-CoA) (r) (ACACT3r), EC 2.3.1.16
   Acetyl-CoA + Hexanoyl-CoA (n-C6:0CoA) ⇌ 3-Oxooctanoyl-CoA + Coenzyme A  (cytosol)
   Genes: C823_RS23480

3. acetyl-CoA C-acyltransferase (octanoyl-CoA) (r) (ACACT4r), EC 2.3.1.16
   Acetyl-CoA + Octanoyl-CoA (n-C8:0CoA) ⇌ 3-Oxodecanoyl-CoA + Coenzyme A  (cytosol)
   Genes: C823_RS23480

4. acetyl-CoA C-acyltransferase (decanoyl-CoA) (r) (ACACT5r), EC 2.3.1.16
   Acetyl-CoA + Decanoyl-CoA (n-C10:0CoA) ⇌ 3-Oxododecanoyl-CoA + Coenzyme A  (cytosol)
   Genes: C823_RS23480

5. acetyl-CoA C-acyltransferase (dodecanoyl-CoA) (r) (ACACT6r), EC 2.3.1.16
   Acetyl-CoA + Dodecanoyl-CoA (n-C12:0CoA) ⇌ 3-Oxotetradecanoyl-CoA + Coenzyme A  (cytosol)
   Genes: C823_RS23480

6. acetyl-CoA C-acyltransferase (tetradecanoyl-CoA) (r) (ACACT7r), EC 2.3.1.16
   Acetyl-CoA + Tetradecanoyl-CoA (n-C14:0CoA) ⇌ 3-oxopalmitoyl-CoA(4-) + Coenzyme A  (cytosol)
   Genes: C823_RS23480

7. Acetyl Coenzyme A Carboxylase (ACCOAC), EC 6.4.1.2
   Acetyl-CoA + ATP + Bicarbonate → ADP + proton + Malonyl-CoA + hydrogenphosphate  (cytosol)
   Genes: C823_RS01355

8. Malonyl Coenzyme A-Acp Transacylase (MCOATA), EC 2.3.1.85
   acyl carrier protein + Malonyl-CoA ⇌ Coenzyme A + Malonyl-[acyl-carrier protein]  (cytosol)
   Genes: C823_RS05945 or C823_RS28215

9. Acetyl Coenzyme A Acp Transacylase (ACOATA), EC 2.3.1.38
   acyl carrier protein + Acetyl-CoA ⇌ Acetyl-ACP + Coenzyme A  (cytosol)
   Genes: C823_RS28205 and C823_RS28190

Genes: C823_RS23480, C823_RS01355, C823_RS28205, C823_RS28190, C823_RS05945, C823_RS28215